Organism: Vulcanisaeta distributa DSM 14429, genome GCF_000148385.1 (Crenarchaeota); 20 of 24 orthologous groups of one pathway present.

- CysG, Uroporphyrinogen-III C-methyltransferase (COG0007; EC 2.1.1.107): VDIS_RS05060 (WP_013336139.1, 253 aa), VDIS_RS10270 (WP_013337178.1, 216 aa)
  uroporphyrinogen III + 2 S-adenosyl-L-methionine = precorrin-2 + 2 S-adenosyl-L-homocysteine + H(+)
- CobF, Precorrin-2 methylase (COG2243; EC 2.1.1.130): VDIS_RS09405 (WP_013337007.1, 233 aa)
  precorrin-2 + S-adenosyl-L-methionine = precorrin-3A + S-adenosyl-L-homocysteine + H(+)
- CobJ, Precorrin-3B methylase (COG1010; EC 2.1.1.131): VDIS_RS09420 (WP_013337010.1, 243 aa)
  precorrin-3B + S-adenosyl-L-methionine = precorrin-4 + S-adenosyl-L-homocysteine + 3 H(+)
- CobM, Precorrin-4 methylase (COG2875; EC 2.1.1.133;EC 2.1.1.271): VDIS_RS09400 (WP_013337006.1, 266 aa)
  precorrin-4 + S-adenosyl-L-methionine = precorrin-5 + S-adenosyl-L-homocysteine; Co-precorrin-4 + S-adenosyl-L-methionine = Co-precorrin-5A + S-adenosyl-L-homocysteine + H(+)
- CobL, Precorrin-6B methylase 1 (COG2241; EC 2.1.1.132): VDIS_RS09430 (WP_013337012.1, 223 aa)
  precorrin-6B + 2 S-adenosyl-L-methionine = precorrin-8X + 2 S-adenosyl-L-homocysteine + CO2 + 3 H(+)
- CobL, Precorrin-6B methylase 2 (COG2242; EC 2.1.1.132): VDIS_RS07585 (WP_013336650.1, 246 aa), VDIS_RS09410 (WP_013337008.1, 219 aa)
  precorrin-6B + 2 S-adenosyl-L-methionine = precorrin-8X + 2 S-adenosyl-L-homocysteine + CO2 + 3 H(+)
- CobH, Precorrin-8X methylmutase CbiC/CobH (COG2082; EC 5.4.99.61): VDIS_RS09425 (WP_013337011.1, 345 aa)
  precorrin-8X + 3 H(+) = hydrogenobyrinate
- CobB, Cobyrinic acid a,c-diamide synthase (COG1797; EC 6.3.5.9;EC6.3.5.11): VDIS_RS10265 (WP_013337177.1, 457 aa)
  hydrogenobyrinate + 2 L-glutamine + 2 ATP + 2 H2O = hydrogenobyrinate a,c-diamide + 2 L-glutamate + 2 ADP + 2 phosphate + 2 H(+); cob(II)yrinate + 2 L-glutamine + 2 ATP + 2 H2O = cob(II)yrinate a,c diamide + 2 L-glutamate + 2 ADP + 2 phosphate + 2 H(+)
- CobN, Cobalamin biosynthesis protein CobN, Mg-chelatase (COG1429; EC 6.6.1.2): VDIS_RS09375 (WP_148678307.1, 1220 aa)
  hydrogenobyrinate a,c-diamide + Co(2+) + ATP + H2O = cob(II)yrinate a,c diamide + ADP + phosphate + 5 H(+)
- BtuR, ATP:corrinoid adenosyltransferase (COG2109; EC 2.5.1.17): VDIS_RS10625 (WP_013337252.1, 166 aa)
  (1) 2 cob(II)alamin + reduced [electron-transfer flavoprotein] + 2 ATP = 2 adenosylcob(III)alamin + 2 triphosphate + oxidized [electron-transfer flavoprotein] + 3 H(+). (2) 2 cob(II)yrinate a,c diamide + reduced [electron-transfer flavoprotein] + 2 ATP = 2 adenosylcob(III)yrinate a,c-diamide + 2 triphosphate + oxidized [electron-transfer flavoprotein] + 3 H(+)
- PduO, Cob(II)alamin adenosyltransferase (COG2096; EC 2.5.1.17): VDIS_RS00175 (WP_013335176.1, 202 aa), VDIS_RS04025 (WP_013335931.1, 189 aa)
  (1) 2 cob(II)alamin + reduced [electron-transfer flavoprotein] + 2 ATP = 2 adenosylcob(III)alamin + 2 triphosphate + oxidized [electron-transfer flavoprotein] + 3 H(+). (2) 2 cob(II)yrinate a,c diamide + reduced [electron-transfer flavoprotein] + 2 ATP = 2 adenosylcob(III)yrinate a,c-diamide + 2 triphosphate + oxidized [electron-transfer flavoprotein] + 3 H(+)
- CobQ, Cobyric acid synthase (COG1492; EC 6.3.5.10): VDIS_RS04880 (WP_013336105.1, 495 aa), VDIS_RS09040 (WP_013336931.1, 469 aa)
  adenosylcob(III)yrinate a,c-diamide + 4 L-glutamine + 4 ATP + 4 H2O = adenosylcob(III)yrate + 4 L-glutamate + 4 ADP + 4 phosphate + 4 H(+)
- CbiB, Cobalamin biosynthesis protein CobD/CbiB (COG1270; EC 6.3.1.10): VDIS_RS04960 (WP_013336119.1, 319 aa)
  (1) (R)-1-aminopropan-2-yl phosphate + adenosylcob(III)yrate + ATP = adenosylcob(III)inamide phosphate + ADP + phosphate + H(+). (2) (R)-1-aminopropan-2-ol + adenosylcob(III)yrate + ATP = adenosylcob(III)inamide + ADP + phosphate + H(+)
- CobY, GTP:adenosylcobinamide-phosphate guanylyltransferase (COG2266; EC 2.7.7.62): VDIS_RS04330 (WP_013335992.1, 178 aa)
  adenosylcob(III)inamide phosphate + GTP + H(+) = adenosylcob(III)inamide-GDP + diphosphate
- CobS, Cobalamin synthase CobS (adenosylcobinamide-GDP ribazoletransferase) (COG0368; EC 2.7.8.26): VDIS_RS07280 (WP_013336589.1, 253 aa)
  (1) alpha-ribazole + adenosylcob(III)inamide-GDP = adenosylcob(III)alamin + GMP + H(+). (2) alpha-ribazole 5'-phosphate + adenosylcob(III)inamide-GDP = adenosylcob(III)alamin 5'-phosphate + GMP + H(+)
- SirB, Sirohydrochlorin ferrochelatase (COG2138; EC 4.99.1.3): VDIS_RS04955 (WP_013336118.1, 190 aa)
  (1) Co-sirohydrochlorin + 2 H(+) = sirohydrochlorin + Co(2+). (2) Co-precorrin-2 + 3 H(+) = precorrin-2 + Co(2+)
- CbiG, Cobalt-precorrin 5A hydrolase (COG2073; EC 3.7.1.12): VDIS_RS09435 (WP_013337013.1, 327 aa)
  Co-precorrin-5A + H2O = Co-precorrin-5B + acetaldehyde + H(+)
- CbiD, Cobalt-precorrin-5B methyltransferase (COG1903; EC 2.1.1.195): VDIS_RS09415 (WP_013337009.1, 350 aa)
  Co-precorrin-5B + S-adenosyl-L-methionine = Co-precorrin-6A + S-adenosyl-L-homocysteine
- CobT, NaMN:DMB phosphoribosyltransferase (COG2038; EC 2.4.2.21): VDIS_RS02880 (WP_013335713.1, 362 aa)
  5,6-dimethylbenzimidazole + nicotinate beta-D-ribonucleotide = alpha-ribazole 5'-phosphate + nicotinate + H(+)
- CbiZ, Adenosylcobinamide hydrolase (COG1865; EC 3.5.1.90): VDIS_RS05250 (WP_013336178.1, 214 aa), VDIS_RS09365 (WP_013336998.1, 244 aa)
  adenosylcob(III)inamide + H2O = (R)-1-aminopropan-2-ol + adenosylcob(III)yrate
Not found in this genome: CobK (COG2099), CobT2 (COG4547), CobU (COG2087), CbiK (COG4822)

Pathway or system: Cobalamine/B12 biosynthesis.
